Organism: Zea mays NC358
Source: MaizeGDB_E2P2_NC358 E2P2 pathway table (computationally predicted pathway/genome database)
The source copy stores no step order; order and directions below are inferred from shared metabolites.

Steps:
1. a (5Z)-alkan-5-enoyl-CoA + dioxygen => a (2E,5Z)-alka-2,5-dienoyl-CoA + hydrogen peroxide (EC 1.3.3.6)
   enzyme: acyl-CoA oxidase, encoded by Zm00037ab017310, Zm00037ab083840, Zm00037ab123880, Zm00037ab148890, Zm00037ab168150, Zm00037ab263070, Zm00037ab286310, Zm00037ab374970, Zm00037ab380050, Zm00037ab383640, Zm00037ab427080
2. a (2E,5Z)-alka-2,5-dienoyl-CoA <=> a (3E,5Z)-alka-3,5-dienoyl-CoA (EC 5.3.3.8)
   enzyme: Delta(3)-Delta(2)-enoyl-CoA isomerase, encoded by Zm00037ab081330, Zm00037ab120240, Zm00037ab205690, Zm00037ab240180, Zm00037ab240190, Zm00037ab290070, Zm00037ab297630, Zm00037ab342100, Zm00037ab344610
3. a (2E,4E)-2,4-dienoyl-CoA + NADPH => a (3E)-3-enoyl-CoA + NADP+ (EC 1.3.1.34)
   enzyme: 2,4-dienoyl-CoA reductase [(2E)-enoyl-CoA-producing], encoded by Zm00037ab070870, Zm00037ab435440

Genes (22): Zm00037ab017310, Zm00037ab083840, Zm00037ab123880, Zm00037ab148890, Zm00037ab168150, Zm00037ab263070, Zm00037ab286310, Zm00037ab374970, Zm00037ab380050, Zm00037ab383640, Zm00037ab427080, Zm00037ab081330, Zm00037ab120240, Zm00037ab205690, Zm00037ab240180, Zm00037ab240190, Zm00037ab290070, Zm00037ab297630, Zm00037ab342100, Zm00037ab344610, Zm00037ab070870, Zm00037ab435440

Pathway name: fatty acid beta-oxidation V (unsaturated, odd number, di-isomerase-dependent)

Identifier: PWY-6837
Pathway class: Fatty Acid Degradation
Linked pathways: a (2E)-2-enoyl-CoA -> fatty acid β-oxidation (peroxisome); a (5Z)-alkan-5-enoyl-CoA -> fatty acid β-oxidation (peroxisome)
Evidence in the reference record: computational

Summary (from the reference record of this pathway):
This is an alternative degradation route of fatty acids with cis-double bonds on odd-number carbons, for example, oleate, that was proposed after the identification of a delta3,5-delta2,4-dienoyl-CoA isomerase from yeast [PMID 10455114]. The physiological role of the yeast DCI1 however remains unclear since yeast mutants with a deletion in DCI1 showed no deficiency in utilization of oleate [PMID 10455114]. Later, this pathway was thought to be present in Arabidopsis based on the identification of the Arabidopsis DCI1 [PMID 16040662, 17434787]. No genetics data are available for the Arabidopsis DCI1 thus its physiological role in fatty acid degradation is still unclear. In this pathway, unsaturated fatty acids with cis-double bonds on odd-number carbons (i.e. a double bond on the 9th position in the case of oleate) are converted to cis-5-enoyl-CoA after two rounds of core beta oxidation cycle. Instead of continuing for another round of core beta-oxidation cycle which would yield cis-3-enoyl-CoA to enter fatty acid β-oxidation III (unsaturated, odd number), cis-5-enoyl-CoA once being oxidized to trans-2,cis-5-dienoyl-CoA exits the core beta oxidation. It is converted to trans-3,cis-5-dienoyl-CoA by delta3,delta2-enoyl-CoA isomerase. Trans-3,cis-5-dienoyl-CoA is then converted by the di-isomerase delta3,5-delta2,4-dienoyl-CoA isomerase to trans-2,trans-4-dienoyl-CoA. The latter is further converted to trans-3-enoyl-CoA by 2,4-dienoyl-CoA reductase. Finally, trans-3-enoyl-CoA is converted to trans-2-enoyl-CoA to reenter core beta oxidation for complete degradation.
